Proteasome - Oryzias latipes (Japanese medaka)
KEGG pathway ola03050
Organism: Oryzias latipes (Japanese medaka) (Eukaryotes > Animals > Fishes > other Teleostei)
Projected from a reference pathway through KEGG orthologs, so not all of it need apply to this organism.
Class: Genetic Information Processing > Folding, sorting and degradation

Genes:
  psma1 (101161396): proteasome subunit alpha type-1 [K02725; EC 3.4.25.1]
  psma2a (101170543): proteasome subunit alpha type-2 [K02726; EC 3.4.25.1]
  psma3 (101166760): proteasome subunit alpha type-3 [K02727; EC 3.4.25.1]
  psma4 (101164216): proteasome subunit alpha type-4 [K02728; EC 3.4.25.1]
  psma5 (101160065): proteasome subunit alpha type-5 [K02729; EC 3.4.25.1]
  psma6l (101155046): proteasome subunit alpha type-6 [K02730; EC 3.4.25.1]
  101162259: proteasome subunit alpha type-6 [K02730; EC 3.4.25.1]
  psma8 (101164507): proteasome subunit alpha type-7-like [K02731; EC 3.4.25.1]
  psmb1 (101158593): proteasome subunit beta type-1 [K02732; EC 3.4.25.1]
  psmb2 (101166972): proteasome subunit beta type-2 isoform X1 [K02734; EC 3.4.25.1]
  psmb3 (101167100): proteasome subunit beta type-3 isoform X1 [K02735; EC 3.4.25.1]
  psmb4 (101169953): proteasome subunit beta type-4 [K02736; EC 3.4.25.1]
  psmb5 (111949049): proteasome subunit beta type-5-like [K02737; EC 3.4.25.1]
  psmb12 (100529187): proteasome subunit, beta type 9-like [K02738; EC 3.4.25.1]
  psmb10 (101158678): proteasome subunit beta type-7 [K02739; EC 3.4.25.1]
  psmb7 (101173564): proteasome subunit beta type-7 isoform X2 [K02739; EC 3.4.25.1]
  psmb13a (111948194): proteasome subunit beta type-7-like [K02739; EC 3.4.25.1]
  psmb8a (100049532): proteasome subunit beta type-8 [K02740; EC 3.4.25.1]
  psmb9a (100049434): proteasome subunit beta type-9 [K02741; EC 3.4.25.1]
  psmd2 (101157873): 26S proteasome regulatory subunit N1 [K03028]
  psmd14 (101158838): 26S proteasome non-ATPase regulatory subunit 14 [K03030]
  psmd8 (101168061): 26S proteasome regulatory subunit N12 [K03031]
  psmd1 (101161966): 26S proteasome regulatory subunit N2 [K03032]
  psmd3 (101170162): 26S proteasome regulatory subunit N3 [K03033]
  psmd12 (101161219): 26S proteasome regulatory subunit N5 [K03035]
  101174330: 26S proteasome non-ATPase regulatory subunit 11A [K03036]
  psmd6 (101172070): 26S proteasome regulatory subunit N7 [K03037]
  psmd7 (101161802): 26S proteasome regulatory subunit N8 [K03038]
  psmd13 (101161225): 26S proteasome regulatory subunit N9 [K03039]
  psmc2 (101175703): 26S proteasome regulatory subunit T1 [K03061]
  psmc1 (101161360): 26S proteasome regulatory subunit T2 [K03062]
  psmc4 (101162317): 26S proteasome regulatory subunit T3 [K03063]
  psmc6 (101172300): 26S proteasome regulatory subunit T4 [K03064]
  psmc3 (100301600): 26S proteasome regulatory subunit T5 [K03065]
  psmc5 (101158979): 26S proteasome regulatory subunit T6 [K03066]
  101175629: proteasomal ubiquitin receptor ADRM1-like isoform X1 [K06691]
  psmd9 (101158450): 26S proteasome regulatory subunit N4 [K06693]
  psme1 (101157736): proteasome activator subunit 1 (PA28 alpha) [K06696]
  psme2 (101173098): proteasome activator subunit 2 (PA28 beta) [K06697]
  psme3 (101169594): proteasome activator subunit 3 (PA28 gamma) [K06698]
  psme4b (101166994): proteasome activator subunit 4 [K06699]
  psme4a (101175591): proteasome activator subunit 4 [K06699]
  psmf1 (101171406): proteasome inhibitor subunit 1 (PI31) [K06700]
  psmb11b (101170582): proteasome subunit beta type-11-like [K11598; EC 3.4.25.1]
  pomp (101155806): proteasome maturation protein [K11599]
